DTMP biosynthesis via salvage pathway in Myripristis murdjan

Class: Pyrimidine metabolism. Proteins placed by automatic annotation (unreviewed entries).

Sub-pathway: dTMP from thymine
Step 1 of 2: thymidine phosphorylase (EC 2.4.2.4); pyrimidine-nucleoside phosphorylase (EC 2.4.2.2). Genes: TYMP (A0A667WIE1)
  thymidine + phosphate = 2-deoxy-alpha-D-ribose 1-phosphate + thymine [RHEA:16037]
